Organism: Solanum lycopersicum
Source: MapMan bin assignment (MapMan store resource 539)

Genes assigned to this bin (1):
- LOC101244901 (gamma-tubulin complex component 4)

MapMan bin: Cytoskeleton organisation > microtubular network > microtubule Tubulin heterodimer formation > gamma-Tubulin Ring Complex (gamma-TuRC) > component GCP4
Identifier: 20.1.2.1.4
Parent bin: Cytoskeleton organisation > microtubular network > microtubule Tubulin heterodimer formation > gamma-Tubulin Ring Complex (gamma-TuRC)
